Pathway: ABC transporters - Malaciobacter molluscorum
KEGG pathway amol02010
Organism: Malaciobacter molluscorum (Prokaryotes > Bacteria > Campylobacterota > Malaciobacter)
Projected from a reference pathway through KEGG orthologs, so not all of it need apply to this organism.
Class: Environmental Information Processing > Membrane transport

[Interactions and regulation (reference wiring, genes placed by orthology)]
* Orthophosphate is linked to the complex of AMOL_1743 [pstB] + AMOL_1742 [pstA] + AMOL_1741 [pstC] + pstS/AMOL_1740 [pstS] (relation type not given).
* Tungstate is linked to the complex of tupC + tupB + tupA (relation type not given).
* Fe3+ is linked to the complex of AMOL_2347 [afuC] + AMOL_2346 [afuB] + AMOL_2345 [afuA] (relation type not given).
* Molybdate is linked to the complex of modC + modB/AMOL_1334 [modB] + modA/AMOL_1335 [modA] (relation type not given).
* Lipoprotein is linked to the complex of AMOL_0577 [lolD] + lolC (relation type not given).
* S-Methyl-L-cysteine is linked to the complex of AMOL_1137 [yxeO] + AMOL_1138 [yxeN] + AMOL_1139 [yxeM] (relation type not given).
* Lipopolysaccharide is linked to the complex of lptB + lptG + lptF (relation type not given).
* L-Valine/L-Leucine/L-Isoleucine is linked to the complex of livF1/livF2 + livG1/livG2 + livM1/livM2 + livH1/livH2 + livK1/livK2/AMOL_2049 [livK] (relation type not given).
* D-Methionine is linked to the complex of metN + metI + metQ (relation type not given).
* Urea is linked to the complex of urtE + urtD + urtC + urtB + urtA (relation type not given).
* Nickel(2+) is linked to the complex of nikE + nikD + nikC + nikB + nikA (relation type not given).
* Phospholipid is linked to the complex of mlaF + mlaE + mlaC + mlaD (relation type not given).
* Zinc cation is linked to the complex of AMOL_0588 [znuC] + AMOL_0589 [znuB] + AMOL_0692 [znuA]/AMOL_0862 [znuA] (relation type not given).
* Cobalt ion is linked to the complex of cbiQ + cbiM + cbiO (relation type not given).
* Nickel is linked to the complex of cbiQ + cbiM + cbiO + AMOL_2236 [cbiK] (relation type not given).

[Genes]
* tupA (AMOL_0989): tungsten ABC transporter TupABC, periplasmic tungstate-binding protein [K05772]
* tupB (AMOL_0990): tungsten ABC transporter TupABC, permease protein [K05773]
* tupC (AMOL_0991): tungsten ABC transporter TupABC, ATP-binding protein [K06857; EC 7.3.2.6]
* AMOL_1335: molybdenum ABC transporter, periplasmic substrate-binding protein [K02020]
* modA (AMOL_1339): molybdenum ABC transporter ModABC, periplasmic molybdate-binding protein [K02020]
* AMOL_1334: molybdenum ABC transporter, permease protein [K02018]
* modB (AMOL_1337): molybdenum ABC transporter ModABC, permease protein [K02018]
* modC (AMOL_1336): molybdenum ABC transporter ModABC, ATP-binding protein [K02017; EC 7.3.2.5]
* AMOL_2345: iron(III)/spermidine/putrescine ABC transporter, periplasmic substrate-binding protein [K02012]
* AMOL_2346: iron(III)/spermidine/putrescine ABC transporter, permease protein [K02011]
* AMOL_2347: iron(III)/spermidine/putrescine ABC transporter, ATP-binding protein [K02010; EC 7.2.2.7]
* mlaC (AMOL_1061): lipid asymmetry ABC transporter MlaABCDEF, periplasmic component MlaC [K07323]
* mlaD (AMOL_0244): lipid asymmetry ABC transporter MlaABCDEF, periplasmic component MlaD [K02067]
* mlaE (AMOL_0246): lipid asymmetry ABC transporter MlaABCDEF, permease component MlaE [K02066]
* mlaF (AMOL_0245): lipid asymmetry ABC transporter MlaABCDEF, ATPase component MlaF [K02065]
* pstS (AMOL_0204): phosphate ABC transporter, periplasmic phosphate-binding protein [K02040]
* AMOL_1740: phosphate ABC transporter, periplasmic phosphate-binding protein [K02040]
* AMOL_1741: phosphate ABC transporter, permease protein [K02037]
* AMOL_1742: phosphate ABC transporter, permease protein [K02038]
* AMOL_1743: phosphate ABC transporter, ATP-binding protein [K02036; EC 7.3.2.1]
* AMOL_1139: amino acid ABC transporter, periplasmic amino acid-binding protein [K16961]
* AMOL_1138: amino acid ABC transporter, permease protein [K16962]
* AMOL_1137: amino acid ABC transporter, ATP-binding protein [K16963]
* livK1 (AMOL_1097): high-affinity branched-chain amino acid ABC transporter, periplasmic Leu/Ile/Val-binding protein [K01999]
* livK2 (AMOL_1518): high-affinity branched-chain amino acid ABC transporter, periplasmic Leu/Ile/Val-binding protein [K01999]
* AMOL_2049: periplasmic ligand-binding domain-containing protein [K01999]
* livH1 (AMOL_1098): high-affinity branched-chain amino acid ABC transporter, permease protein [K01997]
* livH2 (AMOL_1517): high-affinity branched-chain amino acid ABC transporter, permease protein [K01997]
* livM1 (AMOL_1099): high-affinity branched-chain amino acid ABC transporter, permease protein [K01998]
* livM2 (AMOL_1516): high-affinity branched-chain amino acid ABC transporter, permease protein [K01998]
* livG1 (AMOL_1100): high-affinity branched-chain amino acid ABC transporter, ATP-binding protein [K01995]
* livG2 (AMOL_1515): high-affinity branched-chain amino acid ABC transporter, ATP-binding protein [K01995]
* livF1 (AMOL_1101): high-affinity branched-chain amino acid ABC transporter, ATP-binding protein [K01996]
* livF2 (AMOL_1514): high-affinity branched-chain amino acid ABC transporter, ATP-binding protein [K01996]
* metQ (AMOL_1706): DL-methionine ABC transporter MetINQ, substrate-binding protein [K02073]
* metI (AMOL_1707): DL-methionine ABC transporter MetINQ, permease protein [K02072]
* metN (AMOL_1708): DL-methionine ABC transporter MetINQ, ATP-binding protein [K02071]
* urtA (AMOL_0598): urea ABC transporter UrtABCDE, periplasmic substrate-binding protein [K11959]
* urtB (AMOL_0599): urea ABC transporter UrtABCDE, permease protein [K11960]
* urtC (AMOL_0600): urea ABC transporter UrtABCDE, permease protein [K11961]
* urtD (AMOL_0601): urea ABC transporter UrtABCDE, ATP-binding protein [K11962]
* urtE (AMOL_0602): urea ABC transporter UrtABCDE, ATP-binding protein [K11963]
* nikA (AMOL_0670): nickel ABC transporter, periplasmic substrate-binding protein [K15584]
* nikB (AMOL_0669): nickel ABC transporter, permease protein [K15585]
* nikC (AMOL_0668): nickel ABC transporter, permease protein [K15586]
* nikD (AMOL_0667): nickel ABC transporter, ATP-binding protein [K15587; EC 7.2.2.11]
* nikE (AMOL_0666): nickel ABC transporter, ATP-binding protein [K10824; EC 7.2.2.11]
* AMOL_0692: metal ion ABC transporter, periplasmic metal-binding protein [K09815]
* AMOL_0862: metal-binding protein, ZntC/ZnuA family [K09815]
* AMOL_0589: metal ion ABC transporter, membrane protein [K09816]
* AMOL_0588: metal ion ABC transporter, ATP-binding protein [K09817; EC 7.2.2.20]
* cbiM (AMOL_2235): cobalt/nickel ECF transporter CbiMNQO, S component CbiM [K02007]
* cbiQ (AMOL_2233): cobalt/nickel ECF transporter CbiMNQO, T component CbiQ [K02008]
* cbiO (AMOL_2232): cobalt/nickel ECF transporter CbiMNQO, A component, ATP-binding protein CbiO [K02006]
* AMOL_2236: DUF4198 domain-containing protein [K10094]
* lolC (AMOL_1645): lipoprotein releasing system, transmembrane protein, LolC/E family [K09808]
* AMOL_0577: ABC transporter, ATP-binding protein [K09810; EC 7.6.2.-]
* lptF (AMOL_2591): lipooligosaccharide transport system, ABC transporter permease component LptF [K07091]
* lptG (AMOL_0746): lipooligosaccharide transport system, ABC transporter permease component LptG [K11720]
* lptB (AMOL_1390): lipooligosaccharide transport system, ABC transporter ATP-binding component LptB [K06861; EC 7.5.2.5]
* ftsX (AMOL_1112): cell division protein FtsX [K09811]
* ftsE (AMOL_1113): cell division ATP-binding protein FtsE [K09812]
* msbA (AMOL_1850): lipid A export ATP-binding/permease protein [K11085; EC 7.5.2.6]
* AMOL_2536: type I secretion system ATPase/permease, LssB family [K12541]
